DTTP biosynthesis in Gilliamella apicola

Class: Pyrimidine metabolism. Proteins placed by automatic annotation (unreviewed entries).

Member: thymidylate synthase (EC 2.1.1.45). Genes: thyA (DKK70_14505, A0A2V4E5W7)
  dUMP + (6R)-5,10-methylene-5,6,7,8-tetrahydrofolate = 7,8-dihydrofolate + dTMP [RHEA:12104]
